Organism: Haloarcula mannanilytica. Proteins placed by automatic annotation (unreviewed entries).

Sub-pathway: heme O from protoheme
Step 1 of 1: heme o synthase (EC 2.5.1.141). Genes: ctaB (Harman_08370, A0A4C2EEZ4)
  heme b + (2E,6E)-farnesyl diphosphate + H2O = Fe(II)-heme o + diphosphate [RHEA:28070]

Pathway: heme O biosynthesis (porphyrin-containing compound metabolism) in Haloarcula mannanilytica.
